L-glutamate biosynthesis via GLT pathway in Hevea brasiliensis

Class: Amino-acid biosynthesis. Proteins placed by automatic annotation (unreviewed entries).

Sub-pathway: L-glutamate from 2-oxoglutarate and L-glutamine (NAD(+) route)
Step 1 of 1: glutamate synthase (NADH) (EC 1.4.1.14). Genes: GH714_028218 (A0A6A6MJ48)
  2 L-glutamate + NAD(+) = L-glutamine + 2-oxoglutarate + NADH + H(+) [RHEA:13753]
